Two-component system - Glaesserella parasuis SH0165
KEGG pathway hap02020
Organism: Glaesserella parasuis SH0165 (Prokaryotes > Bacteria > other Gammaproteobacteria > Glaesserella)
Genes are placed on KEGG's reference pathway by orthology. The organism may not use every step.
Class: Environmental Information Processing > Signal transduction

Two-component signal transduction systems enable bacteria to sense, respond, and adapt to changes in their environment or in their intracellular state. Each two-component system consists of a sensor protein-histidine kinase (HK) and a response regulator (RR). In the prototypical two-component pathway, the sensor HK phosphorylates its own conserved His residue in response to a signal(s) in the environment. Subsequently, the phosphoryl group of HK is transferred onto a specific Asp residue on the RR. The activated RR can then effect changes in cellular physiology, often by regulating gene expression. Two-component pathways thus often enable cells to sense and respond to stimuli by inducing changes in transcription.

## Interactions and regulation (reference wiring, genes placed by orthology)
* cpxA activates cpxR by phosphorylation.
* L-Noradrenaline/L-Adrenaline activates qseC.
* qseC activates cheY by phosphorylation.
* Ubiquinone/Menaquinone/2-Demethylmenaquinone inhibits arcB.
* arcB activates arcA by phosphorylation.
* glnD activates glnB.
* L-Noradrenaline/L-Adrenaline is linked to qseC (relation type not given).

## Genes
* frdA (HAPS_0005): fumarate reductase (anaerobic) catalytic and NAD/flavoprotein subunit [K00244; EC 1.3.5.1]
* frdB (HAPS_0006): fumarate reductase (anaerobic), Fe-S subunit [K00245; EC 1.3.5.1]
* frdC (HAPS_0007): fumarate reductase (anaerobic), membrane anchor subunit C [K00246]
* frdD (HAPS_0008): fumarate reductase (anaerobic), membrane anchor subunit D [K00247]
* cydA (HAPS_0067): cytochrome D ubiquinol oxidase, subunit I [K00425; EC 7.1.1.7]
* cydB (HAPS_0068): cytochrome D ubiquinol oxidase, subunit II [K00426; EC 7.1.1.7]
* glnD (HAPS_2232): uridylyltransferase [K00990; EC 2.7.7.59]
* wecB (HAPS_1768): UDP-N-acetylglucosamine 2-epimerase [K01791; EC 5.1.3.14]
* glnA (HAPS_1634): glutamine synthetase [K01915; EC 6.3.1.2]
* wza (HAPS_0049): polysaccharide export protein, periplasmic protein involved in capsular polysaccharide export [K01991]
* dnaA (HAPS_1501): chromosomal replication initiator protein [K02313]
* wecC (HAPS_1769): UDP-N-acetyl-D-mannosamine dehydrogenase [K02472; EC 1.1.1.336]
* csrA (HAPS_0464): carbon storage regulator [K03563]
* glnB (HAPS_1304): nitrogen regulatory protein P-II 1 [K04751]
* cpxA (HAPS_0340): two-component sensor protein/signal transduction histidine kinase [K07640; EC 2.7.13.3]
* qseC (HAPS_2055): sensor protein QseC/integral membrane sensor signal transduction histidine kinase [K07645; EC 2.7.13.3]
* arcB (HAPS_0480): aerobic respiration control sensor protein ArcB [K07648; EC 2.7.13.3]
* cpxR (HAPS_0341): two-component system, OmpR family, response regulator CpxR [K07662]
* cheY (HAPS_2054): two-component system, OmpR family, response regulator QseB [K07666]
* uhpB (HAPS_2186): sensory histidine kinase UhpB/signal transduction histidine kinase, glucose-6-phosphate specific [K07675; EC 2.7.13.3]
* arcA (HAPS_1514): two-component system, OmpR family, aerobic respiration control protein ArcA [K07773]
* uhpT (HAPS_2184): sugar phosphate antiporter [K07784]
* dcuB (HAPS_1500): anaerobic C4-dicarboxylate transporter [K07792]
* dcuB (HAPS_2074): anaerobic C4-dicarboxylate transporter [K07792]
* crp (HAPS_2043): CRP/FNR family transcriptional regulator, cyclic AMP receptor protein [K10914]
* wzz (HAPS_0051): tyrosine kinase, chain length regulator in capsular polysaccharide biosynthesis [K16692; EC 2.7.10.3]
* ptp (HAPS_0050): cytoplasmic tyrosine phosphatase [K25307; EC 3.1.3.48]
